Organism: Bipolaris maydis ATCC 48331. Proteins placed by automatic annotation (unreviewed entries).

Sub-pathway: L-histidine from 5-phospho-alpha-D-ribose 1-diphosphate
Step 1 of 9: ATP phosphoribosyltransferase (EC 2.4.2.17). Genes: COCC4DRAFT_167876 (N4WZG0)
  1-(5-phospho-beta-D-ribosyl)-ATP + diphosphate = 5-phospho-alpha-D-ribose 1-diphosphate + ATP [RHEA:18473]
Step 3 of 9: phosphoribosyl-AMP cyclohydrolase (EC 3.5.4.19); phosphoribosyl-ATP diphosphatase (EC 3.6.1.31); histidinol dehydrogenase (EC 1.1.1.23). Genes: COCC4DRAFT_41524 (N4XG84)
  1-(5-phospho-beta-D-ribosyl)-5'-AMP + H2O = 1-(5-phospho-beta-D-ribosyl)-5-[(5-phospho-beta-D-ribosylamino)methylideneamino]imidazole-4-carboxamide [RHEA:20049]
  1-(5-phospho-beta-D-ribosyl)-ATP + H2O = 1-(5-phospho-beta-D-ribosyl)-5'-AMP + diphosphate + H(+) [RHEA:22828]
  L-histidinol + 2 NAD(+) + H2O = L-histidine + 2 NADH + 3 H(+) [RHEA:20641]
Step 4 of 9: 1-(5-phosphoribosyl)-5-[(5-phosphoribosylamino)methylideneamino]imidazole-4-carboxamide isomerase (EC 5.3.1.16). Genes: COCC4DRAFT_163065 (N4X5M4)
  1-(5-phospho-beta-D-ribosyl)-5-[(5-phospho-beta-D-ribosylamino)methylideneamino]imidazole-4-carboxamide = 5-[(5-phospho-1-deoxy-D-ribulos-1-ylimino)methylamino]-1-(5-phospho-beta-D-ribosyl)imidazole-4-carboxamide [RHEA:15469]
Step 5 of 9: imidazole glycerol-phosphate synthase (EC 4.3.2.10); glutaminase (EC 3.5.1.2). Genes: COCC4DRAFT_151482 (N4X0L7)
  5-[(5-phospho-1-deoxy-D-ribulos-1-ylimino)methylamino]-1-(5-phospho-beta-D-ribosyl)imidazole-4-carboxamide + L-glutamine = D-erythro-1-(imidazol-4-yl)glycerol 3-phosphate + 5-amino-1-(5-phospho-beta-D-ribosyl)imidazole-4-carboxamide + L-glutamate + H(+) [RHEA:24793]
  L-glutamine + H2O = L-glutamate + NH4(+) [RHEA:15889]
Step 6 of 9: imidazoleglycerol-phosphate dehydratase (EC 4.2.1.19). Genes: COCC4DRAFT_130652 (N4XPQ1)
  D-erythro-1-(imidazol-4-yl)glycerol 3-phosphate = 3-(imidazol-4-yl)-2-oxopropyl phosphate + H2O [RHEA:11040]
Step 8 of 9: histidinol-phosphatase (EC 3.1.3.15). Genes: COCC4DRAFT_65732 (N4WIL0)
  L-histidinol phosphate + H2O = L-histidinol + phosphate [RHEA:14465]
Step 9 of 9: histidinol dehydrogenase (EC 1.1.1.23). Genes: COCC4DRAFT_155140 (N4WEJ1)
  L-histidinol + 2 NAD(+) + H2O = L-histidine + 2 NADH + 3 H(+) [RHEA:20641]

Pathway: L-histidine biosynthesis (amino-acid biosynthesis) in Bipolaris maydis ATCC 48331.
